Organism: Alcanivorax profundi. Proteins placed by automatic annotation (unreviewed entries).

Sub-pathway: pyridoxine 5'-phosphate from D-erythrose 4-phosphate
Step 2 of 5: 4-phosphoerythronate dehydrogenase (EC 1.1.1.290). Genes: pdxB (D4A39_03285, A0A418Y2W0)
  4-phospho-D-erythronate + NAD(+) = (R)-3-hydroxy-2-oxo-4-phosphooxybutanoate + NADH + H(+) [RHEA:18829]
Step 3 of 5: phosphoserine transaminase (EC 2.6.1.52). Genes: serC (D4A39_00845, A0A418Y1Q2)
  O-phospho-L-serine + 2-oxoglutarate = 3-phosphooxypyruvate + L-glutamate [RHEA:14329]
  4-(phosphooxy)-L-threonine + 2-oxoglutarate = (R)-3-hydroxy-2-oxo-4-phosphooxybutanoate + L-glutamate [RHEA:16573]
Step 4 of 5: 4-hydroxythreonine-4-phosphate dehydrogenase (EC 1.1.1.262). Genes: pdxA (D4A39_10135, A0A418XXN2)
  4-(phosphooxy)-L-threonine + NAD(+) = 3-amino-2-oxopropyl phosphate + CO2 + NADH [RHEA:32275]
Step 5 of 5: pyridoxine 5'-phosphate synthase (EC 2.6.99.2). Genes: pdxJ (D4A39_01765, A0A418Y2A5)
  3-amino-2-oxopropyl phosphate + 1-deoxy-D-xylulose 5-phosphate = pyridoxine 5'-phosphate + phosphate + 2 H2O + H(+) [RHEA:15265]

Pathway: pyridoxine 5'-phosphate biosynthesis (cofactor biosynthesis) in Alcanivorax profundi.
